Organism: Methylococcus capsulatus Bath, genome GCF_000008325.1 (Gammaproteobacteria); 8 of 13 orthologous groups of one pathway present.

- PanB, Ketopantoate hydroxymethyltransferase (COG0413; EC 2.1.2.11): MCA_RS11335 (WP_010961542.1, 269 aa)
- PanE, Ketopantoate reductase (COG1893; EC 1.1.1.169): MCA_RS04705 (WP_041360837.1, 260 aa), MCA_RS12370 (WP_010961744.1, 312 aa)
- PanD, Aspartate 1-decarboxylase (COG0853; EC 4.1.1.11): MCA_RS11345 (WP_010961544.1, 126 aa)
- GadA, Aspartate 1-decarboxylase (COG0076; EC 4.1.1.11): MCA_RS13740 (WP_228370221.1, 555 aa)
- PanC, Pantothenate synthetase (pantoate--beta-alanine ligase, AMP-forming) (COG0414; EC 6.3.2.1): MCA_RS11340 (WP_010961543.1, 286 aa)
- CoaBC, Phosphopantothenoylcysteine synthetase (COG0452; EC 4.1.1.36;EC 6.3.2.5): MCA_RS13630 (WP_010961986.1, 420 aa)
- CoaD, Phosphopantetheine adenylyltransferase (COG0669; EC 2.7.7.3): MCA_RS00330 (WP_010959438.1, 162 aa)
- CoaE, Dephospho-CoA kinase (COG0237; EC 2.7.1.24): MCA_RS10245 (WP_010961336.1, 198 aa)
Not found in this genome: aPPS (COG1701), CoaA (COG1072), PanK (COG5146), PoK (COG1829), CAB4 (COG1019)

Pathway or system: Pantothenate/CoA biosynthesis.
